Organism: Vulcaniibacterium tengchongense. Proteins placed by automatic annotation (unreviewed entries).

Member: phosphogluconate dehydratase (EC 4.2.1.12). Genes: edd (EDC50_1905, A0A3N4W4D4), edd (EDC50_0681, A0A3N4W5X6)
  6-phospho-D-gluconate = 2-dehydro-3-deoxy-6-phospho-D-gluconate + H2O [RHEA:17277]

Pathway: Entner-Doudoroff pathway (carbohydrate metabolism) in Vulcaniibacterium tengchongense.
